MapMan bin: Cell cycle organisation > mitosis and meiosis > metaphase to anaphase transition > Anaphase-Promoting Complex/Cyclosome (APC/C)-dependent ubiquitination > APC/C E3 ubiquitin protein ligase complex > catalytic core subcomplex
Species: Trifolium pratense
Database: MapMan bin assignment (PLAZA 5.0)
Identifier: 13.3.3.1.1.3
Parent bin: Cell cycle organisation > mitosis and meiosis > metaphase to anaphase transition > Anaphase-Promoting Complex/Cyclosome (APC/C)-dependent ubiquitination > APC/C E3 ubiquitin protein ligase complex
Child terms with annotated genes: Cell cycle organisation > mitosis and meiosis > metaphase to anaphase transition > Anaphase-Promoting Complex/Cyclosome (APC/C)-dependent ubiquitination > APC/C E3 ubiquitin protein ligase complex > catalytic core subcomplex > scaffold component APC2 (3); Cell cycle organisation > mitosis and meiosis > metaphase to anaphase transition > Anaphase-Promoting Complex/Cyclosome (APC/C)-dependent ubiquitination > APC/C E3 ubiquitin protein ligase complex > catalytic core subcomplex > component APC10 (1); Cell cycle organisation > mitosis and meiosis > metaphase to anaphase transition > Anaphase-Promoting Complex/Cyclosome (APC/C)-dependent ubiquitination > APC/C E3 ubiquitin protein ligase complex > catalytic core subcomplex > component APC11 (2)

Cell cycle organisation > mitosis and meiosis > metaphase to anaphase transition > Anaphase-Promoting Complex/Cyclosome (APC/C)-dependent ubiquitination > APC/C E3 ubiquitin protein ligase complex > catalytic core subcomplex > scaffold component APC2 (3):
- TPR.G34046
- TPR.G26175
- TPR.G5981

Cell cycle organisation > mitosis and meiosis > metaphase to anaphase transition > Anaphase-Promoting Complex/Cyclosome (APC/C)-dependent ubiquitination > APC/C E3 ubiquitin protein ligase complex > catalytic core subcomplex > component APC10 (1):
- TPR.G24098

Cell cycle organisation > mitosis and meiosis > metaphase to anaphase transition > Anaphase-Promoting Complex/Cyclosome (APC/C)-dependent ubiquitination > APC/C E3 ubiquitin protein ligase complex > catalytic core subcomplex > component APC11 (2):
TPR.G14231, TPR.G3331
